L-methionine biosynthesis via de novo pathway in Bifidobacterium myosotis

Class: Amino-acid biosynthesis. Proteins placed by automatic annotation (unreviewed entries).

Sub-pathway: L-homoserine from L-aspartate
Step 1 of 3: aspartate kinase (EC 2.7.2.4). Genes: BMYO_1545 (A0A261FIL5), BMYO_1544 (A0A261FJ40)
  L-aspartate + ATP = 4-phospho-L-aspartate + ADP [RHEA:23776]
Step 3 of 3: homoserine dehydrogenase (EC 1.1.1.3). Genes: BMYO_1061 (A0A261FKZ0)
  L-homoserine + NAD(+) = L-aspartate 4-semialdehyde + NADH + H(+) [RHEA:15757]
  L-homoserine + NADP(+) = L-aspartate 4-semialdehyde + NADPH + H(+) [RHEA:15761]

Sub-pathway: L-methionine from L-homocysteine (MetE route)
Step 1 of 1: 5-methyltetrahydropteroyltriglutamate--homocysteine S-methyltransferase (EC 2.1.1.14). Genes: metE (BMYO_1938, A0A261FE59)
  5-methyltetrahydropteroyltri-L-glutamate + L-homocysteine = tetrahydropteroyltri-L-glutamate + L-methionine [RHEA:21196]

Sub-pathway: O-acetyl-L-homoserine from L-homoserine
Step 1 of 1: homoserine O-acetyltransferase (EC 2.3.1.31). Genes: metAA (BMYO_0099, A0A261FRH3)
  L-homoserine + acetyl-CoA = O-acetyl-L-homoserine + CoA [RHEA:13701]
